Organism: Rattus norvegicus (translated from human by orthology)

Regulation collected from pathway and interaction resources:
1. Rbl1 activates [this gene product] [CancerCellMap, Cui2007, DIP, ELM, HINT, HPRD, Lit-BM-17, NetPath, SPIKE, Wang; PMID 12150994, 7958925, 8643455, 9144196, 9724731, 27567532, 16360038, 8816797, 9343408, 11573202, 17671431, 7958924, 8657117, 9501179, 9858615, 15838517]
2. Rbl2 activates [this gene product] [CancerCellMap, HINT, HPRD, IntAct, Lit-BM-17, NetPath, SPIKE, Wang; PMID 8657117, 9144196, 12006580, 16600870, 17531812, 20133863, 22002537, 7892279, 9343408, 11573202, 17159899, 17671431, 23108140, 9121766, 9858615, 15838517]
3. Ccnd1 inhibits [this gene product] [ACSN; PMID 10385618, 10498883, 12006580, 15279786, 16236519, 17303408, 17660363, 18590585, 18786381, 19075565, 20068082, 7575488, 9736735]
4. Cebpb (CCAAT/enhancer-binding protein beta) activates [this gene product] [SPIKE; PMID 16959612]
5. Mapk3 (Mitogen-activated protein kinase 3) acts on [this gene product] [PhosphoSite, iPTMnet; PMID 23919615]
6. Smad2 (SMAD family member 2) activates [this gene product] [HPRD, Wang; PMID 12150994]
7. Smad3 (SMAD family member 3) activates [this gene product] [HPRD, NetPath, SPIKE, Wang; PMID 12150994]
8. Smad4 (SMAD family member 4) activates [this gene product] [CancerCellMap, NetPath, Wang; PMID 12150994]
9. Signalling regulators without a cited paper, each activates [this gene product]: A6J610 [Cui2007, Wang]
10. Signalling regulators without a cited paper, each acts on [this gene product]: Cdk1, Chek1, Map3k7, Pbk, Src, Ttk [PhosphoPoint]
11. Signalling regulators without a cited paper, each inhibits [this gene product]: Tp53bp1 [Wang]
12. Tp53 (Cellular tumor antigen p53) induces transcription of [this gene product] [ExTRI, GEREDB, HOCOMOCO, RegNetwork, TRED, DoRothEA confidence C; PMID 10619603, 11032828]
13. Zbtb7a represses transcription of [this gene product] [ExTRI, NTNU.Curated; PMID 18368381, 22447046]
14. Hcfc1 represses transcription of [this gene product] [TRRUST; PMID 17612494]
15. Rbl2 regulates transcription of [this gene product] [TRRUST; PMID 8575214]
16. Trim28 (Transcription intermediary factor 1-beta) represses transcription of [this gene product] [TRRUST; PMID 23060449]
17. Binding partners, no direction known: A0A8I6A6B5 [HINT, IntAct, SPIKE; PMID 17159899, 17531812, 33961781]; Arid3a [HPRD, SPIKE; PMID 15017387]; [this gene product] [CancerCellMap, NetPath; PMID 12150994, 9144196, 11027571, 7958925, 8643455, 8657117, 8832394, 9858615]; E2f5 [CancerCellMap, NetPath, Wang; PMID 12150994]; Hcfc1 [ELM, LMPID, Lit-BM-17; PMID 16633736, 17612494]; Hdac1 [DIP, Wang; PMID 9724731]; Lin9 [HINT, IntAct, SPIKE; PMID 17159899, 17531812, 33961781]; Rb1 [CancerCellMap, DIP, ELM, HINT, HPRD, IntAct, Lit-BM-17, NetPath, Wang; PMID 8657117, 27567532, 10869426, 16360038, 34591612, 34591642, 9380698, 7958924, 9501179, 9858615, 11027571]; Tfdp1 [CancerCellMap, DIP, HINT, HPRD, HuRI, IntAct, Lit-BM-17, NetPath, Wang; PMID 12150994, 7958925, 8657117, 16360038, 28439018, 7892279, 7958924, 9199321, 9343408, 10540350, 32296183, 27705803, 9501179]; Tfdp2 [BioGRID, CancerCellMap, DIP, HINT, HPRD, HuRI, IntAct, Lit-BM-17, NetPath, SPIKE, Wang; PMID 10090723, 8832394, 9144196, 16360038, 33961781, 26186194, 9501179]

Target: E2f4
Identifier: D4A9V4